Organism: Lacunisphaera limnophila IG16b, genome GCF_001746835.1 (Verrucomicrobiota); 1 of 12 orthologous groups of one pathway present.

- TadD, Flp/Tad pilus assembly pilotin TadD, contains TPR repeats (COG5010): Verru16B_RS03165 (WP_069960925.1, 477 aa), Verru16B_RS03540 (WP_069960991.1, 1102 aa), Verru16B_RS03550 (WP_083270071.1, 780 aa), Verru16B_RS04050 (WP_157772192.1, 576 aa), Verru16B_RS04530 (WP_069961175.1, 465 aa)
Not found in this genome: CpaA (COG4960), CpaB (COG3745), CpaC (COG4964), CpaE (COG4963), CpaF (COG4962), Flp (COG3847), RcpB (COG6008), TadB (COG4965), TadC (COG2064), TadE (COG4961), TadF (COG6007)

Pathway or system: Flp/Tad pili.
